Lysine biosynthesis in Salicibibacter kimchii NKC1-1

Genome GCF_003336365.1 (Bacilli); 11 of 12 orthologous groups present.

- MetL1, Aspartate kinase (COG0527; EC 2.7.2.4): DT065_RS03010 (WP_114370756.1, 415 aa), DT065_RS05300 (WP_114371520.1, 456 aa)
  L-aspartate + ATP = 4-phospho-L-aspartate + ADP
- Asd, Aspartate-semialdehyde dehydrogenase (COG0136; EC 1.2.1.11): DT065_RS03015 (WP_114370758.1, 350 aa)
  L-aspartate 4-semialdehyde + phosphate + NADP(+) = 4-phospho-L-aspartate + NADPH + H(+)
- DapA, 4-hydroxy-tetrahydrodipicolinate synthase (COG0329; EC 4.3.3.7): DT065_RS02175 (WP_114370460.1, 295 aa), DT065_RS14205 (WP_114374495.1, 304 aa)
  L-aspartate 4-semialdehyde + pyruvate = (2S,4S)-4-hydroxy-2,3,4,5-tetrahydrodipicolinate + H2O + H(+)
- DapB, 4-hydroxy-tetrahydrodipicolinate reductase (COG0289; EC 1.17.1.8): DT065_RS01985 (WP_114370405.1, 263 aa)
  (1) (S)-2,3,4,5-tetrahydrodipicolinate + NAD(+) + H2O = (2S,4S)-4-hydroxy-2,3,4,5-tetrahydrodipicolinate + NADH + H(+). (2) (S)-2,3,4,5-tetrahydrodipicolinate + NADP(+) + H2O = (2S,4S)-4-hydroxy-2,3,4,5-tetrahydrodipicolinate + NADPH + H(+)
- DapD, Tetrahydrodipicolinate N-succinyltransferase (COG2171; EC 2.3.1.117): DT065_RS05530 (WP_114371579.1, 240 aa)
  (S)-2,3,4,5-tetrahydrodipicolinate + succinyl-CoA + H2O = (S)-2-succinylamino-6-oxoheptanedioate + CoA
- AbgB, N-acetyldiaminopimelate deacetylase (COG1473; EC 3.5.1.47): DT065_RS05525 (WP_114371578.1, 378 aa), DT065_RS10555 (WP_114373183.1, 394 aa), DT065_RS12325 (WP_227002584.1, 393 aa), DT065_RS13430 (WP_114374244.1, 393 aa), DT065_RS18310 (WP_114375815.1, 389 aa)
  N-acetyl-(2S,6S)-2,6-diaminopimelate + H2O = (2S,6S)-2,6-diaminopimelate + acetate
- DapF, Diaminopimelate epimerase (COG0253; EC 5.1.1.7): DT065_RS08940 (WP_114376208.1, 284 aa)
  (2S,6S)-2,6-diaminopimelate = meso-2,6-diaminopimelate
- LysA, Diaminopimelate decarboxylase (COG0019; EC 4.1.1.20): DT065_RS01595 (WP_114370270.1, 439 aa), DT065_RS14640 (WP_160112572.1, 202 aa)
  meso-2,6-diaminopimelate + H(+) = L-lysine + CO2
- ARO8, 2-aminoadipate aminotransferase (COG1167; EC 2.6.1.39): DT065_RS00135 (WP_114369805.1, 466 aa), DT065_RS14665 (WP_114374646.1, 487 aa)
  L-2-aminoadipate + 2-oxoglutarate = 2-oxoadipate + L-glutamate
- LysX, LysW-2-aminoadipate ligase (COG0189; EC 6.3.2.43): DT065_RS11165 (WP_114373390.1, 501 aa)
  [amino-group carrier protein]-C-terminal-L-glutamate + L-2-aminoadipate + ATP = [amino-group carrier protein]-C-terminal-N-(1,4-dicarboxybutan-1-yl)-L-glutamine + ADP + phosphate + H(+)
- Saccharopine reductase, EC 1.5.1.10 (COG1748): DT065_RS08910 (WP_114372639.1, 384 aa)
Not found in this genome: Lys2b (COG3320)
